A KEGG organism pathway
Organism: Pseudomonas salmasensis (Prokaryotes > Bacteria > other Gammaproteobacteria > Pseudomonas)
Projected from a reference pathway through KEGG orthologs, so not all of it need apply to this organism.
Only part of this genome's gene assignments is listed here.

Reaction sequence 1 (genes listed for only part of it):
1) Acetyl-CoA + Oxaloacetate <=> Citrate. Citrate + CoA <=> Acetyl-CoA + H2O + Oxaloacetate (R00351, EC 2.3.3.1, 2.3.3.5). Catalysed by citrate synthase: gltA (HU731_024925); 2-methylcitrate synthase: prpC (HU731_008230).
2) Citrate <=> cis-Aconitate. Citrate <=> cis-Aconitate + H2O (R01325, EC 4.2.1.3). Catalysed by aconitate hydratase 2 / 2-methylisocitrate dehydratase: acnB (HU731_001090); aconitate hydratase A / 2-methylisocitrate dehydratase: acnA (HU731_023510).
3) cis-Aconitate <=> Isocitrate. Isocitrate <=> cis-Aconitate + H2O (R01900, EC 4.2.1.3). Catalysed by aconitate hydratase 2 / 2-methylisocitrate dehydratase: acnB; aconitate hydratase A / 2-methylisocitrate dehydratase: acnA.
4) Isocitrate => Glyoxylate. Isocitrate <=> Succinate + Glyoxylate (R00479, EC 4.1.3.1). Catalysed by isocitrate/methylisocitrate lyase: aceA (HU731_004425).
5) Acetyl-CoA + Glyoxylate <=> (S)-Malate. (S)-Malate + CoA <=> Acetyl-CoA + H2O + Glyoxylate (R00472, EC 2.3.3.9). Catalysed by malate synthase: HU731_013245.
6) (S)-Malate <=> Oxaloacetate. Reaction R00342.

Further reactions:
* Acetyl-CoA => Acetoacetyl-CoA. 2 Acetyl-CoA <=> CoA + Acetoacetyl-CoA (R00238, EC 2.3.1.9). Catalysed by acetyl-CoA C-acetyltransferase: HU731_000905, HU731_001525, HU731_008415, HU731_019275, HU731_027395, HU731_027540.
* (R)-3-Hydroxybutanoyl-CoA => Crotonoyl-CoA. (R)-3-Hydroxybutanoyl-CoA <=> Crotonoyl-CoA + H2O (R03027, EC 4.2.1.55). Catalysed by 3-hydroxybutyryl-CoA dehydratase: HU731_009310.
* 2-Phosphoglycolate => Glycolate. 2-Phosphoglycolate + H2O <=> Glycolate + Orthophosphate (R01334, EC 3.1.3.18). Catalysed by phosphoglycolate phosphatase: HU731_008670, HU731_012960, HU731_016305.
* Hydrogen peroxide => Oxygen. 2 Hydrogen peroxide <=> Oxygen + 2 H2O (R00009, EC 1.11.1.6). Catalysed by catalase: HU731_004770, katB (HU731_011765), HU731_012600, katE (HU731_016425), HU731_027150.
* Glycine => L-Serine. 5,10-Methylenetetrahydrofolate + Glycine + H2O <=> Tetrahydrofolate + L-Serine (R00945, EC 2.1.2.1). Catalysed by glycine hydroxymethyltransferase: HU731_009635, HU731_011730, HU731_013375.
* Hydroxypyruvate => D-Glycerate. D-Glycerate + NAD+ <=> Hydroxypyruvate + NADH + H+ (R01388, EC 1.1.1.29, 1.1.1.81). Catalysed by glycerate dehydrogenase: HU731_020675; glyoxylate/hydroxypyruvate/2-ketogluconate reductase: HU731_020895.
* Hydroxypyruvate => D-Glycerate. D-Glycerate + NADP+ <=> Hydroxypyruvate + NADPH + H+ (R01392, EC 1.1.1.79, 1.1.1.81). Catalysed by glyoxylate/hydroxypyruvate/2-ketogluconate reductase: HU731_020895.
* Glycine => Ammonia. Glycine + Tetrahydrofolate + NAD+ <=> 5,10-Methylenetetrahydrofolate + Ammonia + CO2 + NADH + H+ (R01221, EC 1.4.1.27). Catalysed by glycine cleavage system P protein (glycine dehydrogenase): gcvP (HU731_009575); dihydrolipoyl dehydrogenase: lpdA (HU731_005125), lpdA (HU731_024960); glycine cleavage system T protein (aminomethyltransferase): gcvT (HU731_009585), gcvT (HU731_014720); glycine cleavage system H protein: gcvH (HU731_009570), gcvH (HU731_014715).
* Glyoxylate => 2-Hydroxy-3-oxopropanoate. 2 Glyoxylate <=> 2-Hydroxy-3-oxopropanoate + CO2 (R00013, EC 4.1.1.47). Catalysed by tartronate-semialdehyde synthase: gcl (HU731_024865).
* Glycolate <=> Glyoxylate. Glycolate + NADP+ <=> Glyoxylate + NADPH + H+ (R00465, EC 1.1.1.79). Catalysed by glyoxylate/hydroxypyruvate/2-ketogluconate reductase: HU731_020895.
* Glycolate <=> Glyoxylate. Glycolate + NAD+ <=> Glyoxylate + NADH + H+ (R00717, EC 1.1.1.29). Catalysed by glycerate dehydrogenase: HU731_020675.
* L-Glutamate => L-Glutamine. ATP + L-Glutamate + Ammonia <=> ADP + Orthophosphate + L-Glutamine (R00253, EC 6.3.1.2). Catalysed by glutamine synthetase: HU731_000045, HU731_014595, HU731_014605, glnA (HU731_017795), HU731_023380, HU731_027330.
* Hydroxypyruvate <=> 2-Hydroxy-3-oxopropanoate (R01394, EC 5.3.1.22). Catalysed by hydroxypyruvate isomerase: hyi (HU731_024860), HU731_027640.
* D-Glycerate <=> 2-Hydroxy-3-oxopropanoate. D-Glycerate + NAD+ <=> 2-Hydroxy-3-oxopropanoate + NADH + H+ (R01745, EC 1.1.1.60). Catalysed by 2-hydroxy-3-oxopropionate reductase: HU731_024855.
* D-Glycerate <=> 2-Hydroxy-3-oxopropanoate. D-Glycerate + NADP+ <=> 2-Hydroxy-3-oxopropanoate + NADPH + H+ (R01747, EC 1.1.1.60). Catalysed by 2-hydroxy-3-oxopropionate reductase: HU731_024855.
* D-Glycerate => 2-Phospho-D-glycerate. D-Glycerate + ATP <=> 2-Phospho-D-glycerate + ADP (R08572, EC 2.7.1.165). Catalysed by glycerate 2-kinase: HU731_001940; glycerate 2-kinase: HU731_024850.
* Acetate => Acetyl-CoA. ATP + Acetate + CoA <=> AMP + Diphosphate + Acetyl-CoA (R00235, EC 6.2.1.1). Catalysed by acetyl-CoA synthetase: HU731_001365, HU731_001515, acs (HU731_009005), acs (HU731_011405).
* 4-Hydroxy-2-oxoglutarate <=> Pyruvate + Glyoxylate (R00470, EC 4.1.3.42). Catalysed by 2-dehydro-3-deoxyphosphogluconate aldolase / (4S)-4-hydroxy-2-oxoglutarate aldolase: HU731_009330.
* N-Formylderivatives => Formate. N-Formyl-L-glutamate + H2O <=> Formate + L-Glutamate (R00525, EC 3.5.1.68). Catalysed by N-formylglutamate deformylase: hutG (HU731_017895).
* N-Formylderivatives => Formate. 10-Formyltetrahydrofolate + H2O <=> Formate + Tetrahydrofolate (R00944, EC 3.5.1.10). Catalysed by formyltetrahydrofolate deformylase: purU (HU731_009920), purU (HU731_013350).
* N-Formylderivatives => Formate. L-Formylkynurenine + H2O <=> Formate + L-Kynurenine (R01959, EC 3.5.1.9). Catalysed by arylformamidase: kynB (HU731_011185).

The pathway described above: Glyoxylate and dicarboxylate metabolism - Pseudomonas salmasensis
KEGG pathway psam00630
Class: Metabolism > Carbohydrate metabolism

Modules complete in this genome:
* Glycine cleavage system (M00621)
